Basal transcription factors - Kryptolebias marmoratus (mangrove rivulus)
KEGG pathway kmr03022
Organism: Kryptolebias marmoratus (mangrove rivulus) (Eukaryotes > Animals > Fishes > other Teleostei)
Projected from a reference pathway through KEGG orthologs, so not all of it need apply to this organism.
Class: Genetic Information Processing > Transcription

Genes:
- cdk7 (108234450): cyclin-dependent kinase 7 isoform X2 [K02202; EC 2.7.11.22, 2.7.11.23]
- tbpl2 (108228304): TATA box-binding protein-like 2 isoform X2 [K03120]
- tbp (108237399): TATA-box-binding protein [K03120]
- tbpl1 (108242492): TATA box-binding protein-like 1 [K03120]
- 112450151: TATA-box-binding protein [K03120]
- gtf2a1 (108231750): transcription initiation factor TFIIA large subunit [K03122]
- gtf2a1l (108233928): transcription initiation factor TFIIA large subunit [K03122]
- gtf2a2 (108242332): transcription initiation factor TFIIA small subunit [K03123]
- gtf2b (108244485): transcription initiation factor TFIIB [K03124]
- taf1 (108247601): transcription initiation factor TFIID subunit 1 isoform X1 [K03125; EC 2.3.1.48, 2.7.11.1]
- taf12 (108235356): transcription initiation factor TFIID subunit 12 [K03126]
- taf2 (108246712): transcription initiation factor TFIID subunit 2 [K03128]
- taf5 (108236298): transcription initiation factor TFIID subunit 5 [K03130]
- taf5l (108249897): transcription initiation factor TFIID subunit 5 [K03130]
- taf6l (108242248): transcription initiation factor TFIID subunit 6 [K03131]
- taf6 (108245211): transcription initiation factor TFIID subunit 6 [K03131]
- taf7 (108231317): transcription initiation factor TFIID subunit 7 [K03132]
- taf10 (108236731): transcription initiation factor TFIID subunit 10 [K03134]
- taf11 (108232096): transcription initiation factor TFIID subunit 11 [K03135]
- gtf2e1 (108238492): transcription initiation factor TFIIE subunit alpha [K03136]
- gtf2e2 (108241549): transcription initiation factor TFIIE subunit beta [K03137]
- gtf2f1 (108239190): transcription initiation factor TFIIF subunit alpha [K03138]
- 108250723: general transcription factor IIF subunit 2 isoform X1 [K03139; EC 5.6.2.-]
- gtf2h1 (108230068): transcription initiation factor TFIIH subunit 1 [K03141]
- gtf2h2 (108232507): transcription initiation factor TFIIH subunit 2 [K03142]
- gtf2h3 (108234422): transcription initiation factor TFIIH subunit 3 [K03143]
- gtf2h4 (108244445): transcription initiation factor TFIIH subunit 4 [K03144]
- ccnh (108242835): cyclin H [K06634]
- mnat1 (108235721): CDK-activating kinase assembly factor MAT1 [K10842]
- ercc3 (108250372): general transcription and DNA repair factor IIH helicase subunit XPB [K10843; EC 5.6.2.4]
- ercc2 (108247881): general transcription and DNA repair factor IIH helicase subunit XPD [K10844; EC 5.6.2.3]
- gtf2h5 (108240093): TFIIH basal transcription factor complex TTD-A subunit [K10845]
- taf9 (108250675): transcription initiation factor TFIID subunit 9 [K14535]
- taf8 (108237599): transcription initiation factor TFIID subunit 8 [K14649]
- taf3 (108230208): transcription initiation factor TFIID subunit 3 [K14650]
